One subsystem of Hypericibacter-adhaerens (paromita98/RECONSTRUCTION-OF-GENOME-SCALE-METABOLIC-MODEL), a genome-scale metabolic model of Hypericibacter adhaerens: 3 reactions and 2 genes.

- Acetyl-CoA + Glycine ⇌ CoA + 2-Amino-acetoacetate in the cytosol. Acetyl-CoA:glycine C-acetyltransferase (EC 2.3.1.29), encoded by NZ_CP042582_1_1117429_1118562.
- Acetyl-CoA + Glycine ⇌ CoA + L-2-Amino-acetoacetate in the cytosol. Acetyl-CoA:glycine C-acetyltransferase (EC 2.3.1.29), encoded by NZ_CP042582_1_1117429_1118562.
- NAD + L-Threonine → H+ + NADH + L-2-Amino-acetoacetate in the cytosol. L-Threonine:NAD+ oxidoreductase (EC 1.1.1.103), encoded by NZ_CP042582_1_1118602_1119621.

Subsystem: L-threonine degradation II